# Cell cycle organisation > organellar DNA replication > DNA gyrase complex

Organism: Petunia axillaris
Source: MapMan bin assignment (PLAZA 5.0)

Cell cycle organisation > organellar DNA replication > DNA gyrase complex > subunit A (1):
Peaxi162Scf00647g00324

Cell cycle organisation > organellar DNA replication > DNA gyrase complex > subunit B (1):
Peaxi162Scf00076g00421

Identifier: 13.5.3
Parent bin: Cell cycle organisation > organellar DNA replication
Child terms with annotated genes: Cell cycle organisation > organellar DNA replication > DNA gyrase complex > subunit A (1); Cell cycle organisation > organellar DNA replication > DNA gyrase complex > subunit B (1)
